5-methoxycarbonylmethyl-2-thiouridine-tRNA biosynthesis in Ciconia maguari

Class: tRNA modification. Proteins placed by automatic annotation (unreviewed entries).

Member: tRNA carboxymethyluridine synthase (EC 2.3.1.311). Genes: Elp3 (CICMAG_R02599, A0A7L0B531)
  uridine(34) in tRNA + acetyl-CoA + S-adenosyl-L-methionine + H2O = 5-(carboxymethyl)uridine(34) in tRNA + 5'-deoxyadenosine + L-methionine + CoA + 2 H(+) [RHEA:61020]
Other members. Genes: Elp4 (CICMAG_R05445, A0A7L0AIP2), Elp6 (CICMAG_R03937, A0A7L0AMQ5), Urm1 (CICMAG_R05797, A0A7L0AYZ0), Elp2 (CICMAG_R06957, A0A7L0BAZ2)
